MapMan bin: Cytoskeleton organisation > microtubular network > microtubule Tubulin heterodimer formation > Augmin gamma-Tubulin Ring Complex recruiting complex
Species: Dioscorea dumetorum
Database: MapMan bin assignment (PLAZA 5.0)
Identifier: 20.1.2.2
Parent bin: Cytoskeleton organisation > microtubular network > microtubule Tubulin heterodimer formation
Child terms with annotated genes: Cytoskeleton organisation > microtubular network > microtubule Tubulin heterodimer formation > Augmin gamma-Tubulin Ring Complex recruiting complex > component AUG1 (1); Cytoskeleton organisation > microtubular network > microtubule Tubulin heterodimer formation > Augmin gamma-Tubulin Ring Complex recruiting complex > accessory component GIP1 (2); Cytoskeleton organisation > microtubular network > microtubule Tubulin heterodimer formation > Augmin gamma-Tubulin Ring Complex recruiting complex > component AUG2 (1); Cytoskeleton organisation > microtubular network > microtubule Tubulin heterodimer formation > Augmin gamma-Tubulin Ring Complex recruiting complex > component AUG3 (1); Cytoskeleton organisation > microtubular network > microtubule Tubulin heterodimer formation > Augmin gamma-Tubulin Ring Complex recruiting complex > component AUG4 (1); Cytoskeleton organisation > microtubular network > microtubule Tubulin heterodimer formation > Augmin gamma-Tubulin Ring Complex recruiting complex > component AUG5 (2); Cytoskeleton organisation > microtubular network > microtubule Tubulin heterodimer formation > Augmin gamma-Tubulin Ring Complex recruiting complex > component AUG6 (1); Cytoskeleton organisation > microtubular network > microtubule Tubulin heterodimer formation > Augmin gamma-Tubulin Ring Complex recruiting complex > component AUG7 (3); Cytoskeleton organisation > microtubular network > microtubule Tubulin heterodimer formation > Augmin gamma-Tubulin Ring Complex recruiting complex > component AUG8 (3)

Cytoskeleton organisation > microtubular network > microtubule Tubulin heterodimer formation > Augmin gamma-Tubulin Ring Complex recruiting complex > component AUG1 (1):
- DDU102G0133

Cytoskeleton organisation > microtubular network > microtubule Tubulin heterodimer formation > Augmin gamma-Tubulin Ring Complex recruiting complex > accessory component GIP1 (2):
- DDU430G0039
- DDU170G0019

Cytoskeleton organisation > microtubular network > microtubule Tubulin heterodimer formation > Augmin gamma-Tubulin Ring Complex recruiting complex > component AUG2 (1):
DDU479G0090

Cytoskeleton organisation > microtubular network > microtubule Tubulin heterodimer formation > Augmin gamma-Tubulin Ring Complex recruiting complex > component AUG3 (1):
DDU242G0014

Cytoskeleton organisation > microtubular network > microtubule Tubulin heterodimer formation > Augmin gamma-Tubulin Ring Complex recruiting complex > component AUG4 (1):
- DDU689G0314

Cytoskeleton organisation > microtubular network > microtubule Tubulin heterodimer formation > Augmin gamma-Tubulin Ring Complex recruiting complex > component AUG5 (2):
- DDU888G0093
- DDU871G0008

Cytoskeleton organisation > microtubular network > microtubule Tubulin heterodimer formation > Augmin gamma-Tubulin Ring Complex recruiting complex > component AUG6 (1):
DDU556G0518

Cytoskeleton organisation > microtubular network > microtubule Tubulin heterodimer formation > Augmin gamma-Tubulin Ring Complex recruiting complex > component AUG7 (3):
- DDU550G0804
- DDU445G0085
- DDU445G0062

Cytoskeleton organisation > microtubular network > microtubule Tubulin heterodimer formation > Augmin gamma-Tubulin Ring Complex recruiting complex > component AUG8 (3):
- DDU500G0019
- DDU506G0192
- DDU845G0037
